Organism: Mus musculus (translated from human by orthology)
Evidence: text mining, prediction, high-throughput screens or automatic expansion of pathway diagrams; not curated as such by hand

Text-mined or predicted regulation:
- Transcription factors without a cited paper, each regulates transcription of [this gene product]: Cebpa, Mitf [HOCOMOCO, JASPAR, PAZAR, DoRothEA confidence C]; Ctcf, Hnf4a, Stat1, Znf263 [PAZAR, DoRothEA confidence D]

Target: Clcn5
Identifier: Q9WVD4
Protein name: H(+)/Cl(-) exchange transporter 5